Vitamin B6 metabolism in Haemophilus seminalis
Subsystem of 2609963.3 (emmamglass/ProbioticsAndWomensHealth), a genome-scale metabolic model of Haemophilus seminalis. It holds 13 reactions and 9 genes.
The model file names no subsystems; reactions are grouped by the subsystem or pathway that their identifiers have in BiGG, VMH, KEGG or MetaCyc, so a group may be only a fragment of its pathway.
The model names genes by KEGG entries, such as hay:C3V42_07350. These are probably homologs, not this organism's own genes.

reaction | equation | compartment | EC | gene rule | PMID
rxn03445_c: O-Phospho-4-hydroxy-L-threonine:2-oxoglutarate aminotransferase | 4-(Phosphonooxy)-threonine + 2-Oxoglutarate <=> 2-Oxo-3-hydroxy-4-phosphobutanoate + L-Glutamate | cytosol | 2.6.1.52 | hay:C3V42_07350 | -
rxn01205_c: 2-(Acetamidomethylene)Succinate Amidohydrolase (Deaminating, Decarboxylating) | 2-(Acetamidomethylene)succinate + 2 H2O + H+ => CO2 + Acetate + 4-Oxobutanoate + NH3 | cytosol | 3.5.1.29 | mey:TM49_03755 | -
rxn03446_c: O-Phospho-4-hydroxy-L-threonine phospho-lyase (adding water) | H2O + 4-(Phosphonooxy)-threonine => 4-Hydroxy-L-threonine + Phosphate | cytosol | 4.2.3.1 | hhz:NCTC10839_01808 | -
rxn38692_c: 2.7.1.35 (Plastidal) | Pyridoxol + ATP <=> Pyridoxine phosphate + ADP + H+ | cytosol | 2.7.1.-, 2.7.1.35 | hin:HI0405 or rsk:RSKD131_0231 | -
rxn38693_c: 1.4.3.5 (Plastidal) | O2 + Pyridoxine phosphate => H2O2 + Pyridoxal phosphate | cytosol | 1.4.3.5 | mpli:E1742_13285 or hay:C3V42_06380 | -
rxn38691_c: Rxnbwi-11.D | Pyridoxal + ATP <=> Pyridoxal phosphate + ADP + H+ | cytosol | 2.7.1.35 | hin:HI0405 or rsk:RSKD131_0231 | -
rxn38694_c: 2.7.1.35 (Plastidal) | PM + ATP <=> Pyridoxamine phosphate + ADP + H+ | cytosol | 2.7.1.35 | hin:HI0405 or rsk:RSKD131_0231 | -
rxn31960_c: 1.4.3.5 (Plastidal) | H2O + O2 + Pyridoxamine phosphate => NH3 + Pyridoxal phosphate + H2O2 | cytosol | 1.4.3.5 | mpli:E1742_13285 or hay:C3V42_06380 | -
rxn01252_c: Pyridoxine:oxygen oxidoreductase (deaminating) | O2 + Pyridoxol => H2O2 + Pyridoxal | cytosol | 1.1.3.12, 1.4.3.5 | mpli:E1742_13285 or hay:C3V42_06380 | -
rxn01251_c: Pyridoxamine:oxygen oxidoreductase (deaminating) | PM + H2O + O2 => NH3 + H2O2 + Pyridoxal | cytosol | 1.4.3.5 | mpli:E1742_13285 or hay:C3V42_06380 | -
rxn03951_c: NAD-dependent threonine 4-phosphate dehydrogenase | NAD + 4-(Phosphonooxy)-threonine <=> 2-Amino-3-oxo-4-phosphonooxybutyrate + NADH + H+ | cytosol | 1.1.1.262 | rhj:HZY79_12550 | -
rxn05116_c: rxn05116 | H+ + 2-Amino-3-oxo-4-phosphonooxybutyrate => CO2 + 3-Amino-2-oxopropyl phosphate | cytosol | - | rhj:HZY79_12550 | -
rxn04070_c: pyridoxine 5'-phosphate synthase | 3-Amino-2-oxopropyl phosphate + 1-deoxy-D-xylulose5-phosphate => 2 H2O + Phosphate + H+ + Pyridoxine phosphate | cytosol | 2.6.99.2 | ctt:CtCNB1_0984 | -